Lipid A biosynthesis in Pseudocnuella soli 17J28-1

Genome GCF_004347775.1 (Bacteroidota); 9 of 9 orthologous groups present.

- LpxA, Acyl-[acyl carrier protein]--UDP-N-acetylglucosamine O-acyltransferase (COG1043; EC 2.3.1.129): EPD17_RS00255 (WP_114237382.1, 265 aa)
  a (3R)-hydroxyacyl-[ACP] + UDP-N-acetyl-alpha-D-glucosamine = a UDP-3-O-[(3R)-3-hydroxyacyl]-N-acetyl-alpha-D-glucosamine + holo-[ACP]
- LpxC, UDP-3-O-acyl-N-acetylglucosamine deacetylase (COG0774; EC 3.5.1.108): EPD17_RS00260 (WP_132050783.1, 474 aa)
  a UDP-3-O-[(3R)-3-hydroxyacyl]-N-acetyl-alpha-D-glucosamine + H2O = a UDP-3-O-[(3R)-3-hydroxyacyl]-alpha-D-glucosamine + acetate
- LpxD, UDP-3-O-[3-hydroxymyristoyl] glucosamine N-acyltransferase (COG1044; EC 2.3.1.191): EPD17_RS05160 (WP_132052336.1, 314 aa), EPD17_RS06705 (WP_114235816.1, 351 aa)
  a UDP-3-O-[(3R)-3-hydroxyacyl]-alpha-D-glucosamine + a (3R)-hydroxyacyl-[ACP] = a UDP-2-N,3-O-bis[(3R)-3-hydroxyacyl]-alpha-D-glucosamine + holo-[ACP] + H(+)
- LpxB, Lipid A disaccharide synthetase (COG0763; EC 2.4.1.182): EPD17_RS18235 (WP_132055933.1, 374 aa)
  a lipid X + a UDP-2-N,3-O-bis[(3R)-3-hydroxyacyl]-alpha-D-glucosamine = a lipid A disaccharide + UDP + H(+)
- LpxK, Tetraacyldisaccharide-1-P 4'-kinase (Lipid A 4'-kinase) (COG1663; EC 2.7.1.130): EPD17_RS13570 (WP_132055016.1, 358 aa)
  a lipid A disaccharide + ATP = a lipid IVA + ADP + H(+)
- KdsA, 3-deoxy-D-manno-octulosonic acid (KDO) 8-phosphate synthase (COG2877; EC 2.5.1.55): EPD17_RS14310 (WP_114233660.1, 273 aa)
  D-arabinose 5-phosphate + phosphoenolpyruvate + H2O = 3-deoxy-alpha-D-manno-2-octulosonate-8-phosphate + phosphate
- KdsB, CMP-2-keto-3-deoxyoctulosonic acid synthetase (COG1212; EC 2.7.7.38): EPD17_RS03385 (WP_132051774.1, 238 aa)
  3-deoxy-alpha-D-manno-oct-2-ulosonate + CTP = CMP-3-deoxy-beta-D-manno-octulosonate + diphosphate
- KdtA, 3-deoxy-D-manno-octulosonic-acid transferase (COG1519; EC 2.4.99.12;EC 2.4.99.13): EPD17_RS17015 (WP_240040654.1, 413 aa)
  a lipid IVA + CMP-3-deoxy-beta-D-manno-octulosonate = an alpha-Kdo-(2->6)-lipid IVA + CMP + H(+); an alpha-Kdo-(2->6)-lipid IVA + CMP-3-deoxy-beta-D-manno-octulosonate = an alpha-Kdo-(2->4)-alpha-Kdo-(2->6)-lipid IVA + CMP + H(+)
- LpxP, Palmitoleoyl-ACP: Kdo2-lipid-IV acyltransferase (COG1560; EC 2.3.1.242): EPD17_RS05605 (WP_132052467.1, 300 aa)
  (9Z)-hexadecenoyl-[ACP] + alpha-Kdo-(2->4)-alpha-Kdo-(2->6)-lipid IVA (E. coli) = (9Z)-hexadecenoyl-(Kdo)2-lipid IVA (E. coli) + holo-[ACP]
